Glycosphingolipid biosynthesis - globo and isoglobo series - Peromyscus maniculatus bairdii (prairie deer mouse)
KEGG pathway pmav00603
Organism: Peromyscus maniculatus bairdii (prairie deer mouse) (Eukaryotes > Animals > Mammals > Rodents)
Projected from a reference pathway through KEGG orthologs, so not all of it need apply to this organism.
Only part of this genome's gene assignments is listed here.
Class: Metabolism > Glycan biosynthesis and metabolism

## Glycosphingolipid biosynthesis, globo-series, LacCer => Gb4Cer (module M00068, complete in this genome)
(1) Lactosylceramide => Globotriaosylceramide. UDP-D-galactose + Lactosylceramide <=> UDP + Globotriaosylceramide (R05960, EC 2.4.1.228). Catalysed by lactosylceramide 4-alpha-galactosyltransferase: A4galt (102919798).
(2) Globotriaosylceramide => Globoside. UDP-N-acetyl-D-galactosamine + Globotriaosylceramide <=> UDP + Globoside (R05962, EC 2.4.1.79). Catalysed by galactosylgalactosylglucosylceramide beta-D-acetylgalactosaminyltransferase: B3galnt1 (102923575).

## Further reactions
* Lactosylceramide => iGb3-Cer. UDP-D-galactose + Lactosylceramide <=> UDP + iGb3-Cer (R11320, EC 2.4.1.87). Catalysed by alpha-1,3-galactosyltransferase 2: A3galt2 (102910841).
* iGb3-Cer => iGb4-Cer. UDP-N-acetyl-D-galactosamine + iGb3-Cer <=> UDP + iGb4-Cer (R11321, EC 2.4.1.79). Catalysed by galactosylgalactosylglucosylceramide beta-D-acetylgalactosaminyltransferase: B3galnt1.
* iGb4-Cer => (Gal)2 (GalNAc)2 (Glc)1 (Cer)1. UDP-N-acetyl-D-galactosamine + iGb4-Cer <=> UDP + G02977 (R11322, EC 2.4.1.88). Catalysed by globoside alpha-N-acetylgalactosaminyltransferase: 102912627.
* Globotriaosylceramide => Lactosylceramide. H2O + Globotriaosylceramide <=> D-Galactose + Lactosylceramide (R05961, EC 3.2.1.22). Catalysed by alpha-galactosidase: Gla (102927442).
* Globoside => Globotriaosylceramide. H2O + Globoside <=> N-Acetyl-D-galactosamine + Globotriaosylceramide (R05963, EC 3.2.1.52). Catalysed by hexosaminidase: Hexa (102924069).
* Globoside => Galactosylgloboside. UDP-D-galactose + Globoside <=> UDP + Galactosylgloboside (R05964, EC 2.4.1.-). Catalysed by beta-1,3-galactosyltransferase 5: B3galt5 (102917142).
* (Gal)4 (GalNAc)1 (Glc)1 (GlcNAc)1 (Cer)1 => (Gal)4 (GalNAc)1 (Glc)1 (GlcNAc)1 (LFuc)1 (Cer)1. GDP-L-fucose + G00103 <=> GDP + G00104 (R05904, EC 2.4.1.152). Catalysed by 4-galactosyl-N-acetylglucosaminide 3-alpha-L-fucosyltransferase: Fut9 (102928221).
* Galactosylgloboside => Monosialylgalactosylgloboside. CMP-N-acetylneuraminate + Galactosylgloboside <=> CMP + Monosialylgalactosylgloboside (R05967, EC 2.4.3.2). Catalysed by beta-galactoside alpha-2,3-sialyltransferase (sialyltransferase 4A): St3gal1 (102907732); beta-galactoside alpha-2,3-sialyltransferase (sialyltransferase 4B): St3gal2 (102902865).
* Monosialylgalactosylgloboside => V3(NeuAc)2-Gb5Cer. Monosialylgalactosylgloboside + CMP-N-acetylneuraminate <=> V3(NeuAc)2-Gb5Cer + CMP (R13175, EC 2.4.3.8). Catalysed by alpha-N-acetylneuraminate alpha-2,8-sialyltransferase (sialyltransferase 8A): St8sia1 (102912062).
* Globo-H => Globo-A. Globo-H + UDP-N-acetyl-D-galactosamine <=> Globo-A + UDP (R13171, EC 2.4.1.40). Catalysed by histo-blood group ABO system transferase: 102921901.
* Globo-H => Globo-B. Globo-H + UDP-D-galactose <=> Globo-B + UDP (R13172, EC 2.4.1.37). Catalysed by histo-blood group ABO system transferase: 102921901.
* Globoside => Forssman antigen. UDP-N-acetyl-D-galactosamine + Globoside <=> UDP + Forssman antigen (R05965, EC 2.4.1.88). Catalysed by globoside alpha-N-acetylgalactosaminyltransferase: 102912627.
* Forssman antigen => Globoside. H2O + Forssman antigen <=> N-Acetyl-D-galactosamine + Globoside (R05966, EC 3.2.1.49). Catalysed by alpha-N-acetylgalactosaminidase: Naga (102912135).
* Globoside => IV4-alpha-Gal-Gb4Cer. UDP-D-galactose + Globoside <=> UDP + IV4-alpha-Gal-Gb4Cer (R11376, EC 2.4.1.228). Catalysed by lactosylceramide 4-alpha-galactosyltransferase: A4galt.
* IV4-alpha-Gal-Gb4Cer => NORint. UDP-N-acetyl-D-galactosamine + IV4-alpha-Gal-Gb4Cer <=> UDP + NORint (R11379, EC 2.4.1.79). Catalysed by galactosylgalactosylglucosylceramide beta-D-acetylgalactosaminyltransferase: B3galnt1.
* NORint => NOR2 antigen. UDP-D-galactose + NORint <=> UDP + NOR2 antigen (R11377, EC 2.4.1.228). Catalysed by lactosylceramide 4-alpha-galactosyltransferase: A4galt.

## Modules complete in this genome
* Glycosphingolipid biosynthesis, globo-series, LacCer => Gb4Cer (M00068)
